Organism: Phaeomoniella chlamydospora. Proteins placed by automatic annotation (unreviewed entries).

Sub-pathway: (R)-pantoate from 3-methyl-2-oxobutanoate
Step 1 of 2: 3-methyl-2-oxobutanoate hydroxymethyltransferase (EC 2.1.2.11). Genes: UCRPC4_g06874 (A0A0G2DSU5)
  (6R)-5,10-methylene-5,6,7,8-tetrahydrofolate + 3-methyl-2-oxobutanoate + H2O = 2-dehydropantoate + (6S)-5,6,7,8-tetrahydrofolate [RHEA:11824]

Sub-pathway: (R)-pantothenate from (R)-pantoate and beta-alanine
Step 1 of 1: pantoate--beta-alanine ligase (AMP-forming) (EC 6.3.2.1). Genes: UCRPC4_g06255 (A0A0G2FUP8)
  (R)-pantoate + beta-alanine + ATP = (R)-pantothenate + AMP + diphosphate + H(+) [RHEA:10912]

Pathway: (R)-pantothenate biosynthesis (cofactor biosynthesis) in Phaeomoniella chlamydospora.
